16bestgem Pythium ultimum: choline biosynthesis III
Organism: Globisporangium ultimum
3 reactions and 21 genes.

1. CTP:choline-phosphate cytidylyltransferase (2.7.7.15-RXN)
   CTP + phosphocholine + H+ => CDP-choline + diphosphate  (cytosol)
   Genes: (PYU1_T007936 and PYU1_T007934) or (PYU1_T014846) or (PYU1_T001757)

2. diacylglycerol cholinephosphotransferase (RXN-5781)
   a 1,2-diacyl-sn-glycerol + CDP-choline <=> a phosphatidylcholine + CMP + H+  (cytosol)
   Genes: (PYU1_T010184) or (PYU1_T010983) or (PYU1_T008371 and PYU1_T005570) or (PYU1_T010985)

3. Phospholipase D (PHOSCHOL-RXN)
   a phosphatidylcholine + H2O => a phosphatidate + choline + H+  (cytosol)
   Genes: (PYU1_T013912 and PYU1_T009090) or (PYU1_T007025 and PYU1_T003971) or (PYU1_T006606 and PYU1_T006604 and PYU1_T006605) or (PYU1_T003971) or (PYU1_T003184 and PYU1_T010826) or (PYU1_T006608) or (PYU1_T007025) or (PYU1_T002319) or (PYU1_T006608 and PYU1_T006607 and PYU1_T006606 and PYU1_T006605 and PYU1_T006604)

Genes: PYU1_T007936, PYU1_T007934, PYU1_T014846, PYU1_T001757, PYU1_T013912, PYU1_T009090, PYU1_T007025, PYU1_T003971, PYU1_T006606, PYU1_T006604, PYU1_T006605, PYU1_T003184, PYU1_T010826, PYU1_T006608, PYU1_T002319, PYU1_T006607, PYU1_T010184, PYU1_T010983, PYU1_T008371, PYU1_T005570, PYU1_T010985